MapMan bin: Protein homeostasis > ubiquitin-proteasome system > membrane-associated protein degradation > ER-associated protein degradation (ERAD) > substrate extraction
Species: Trifolium pratense
Database: MapMan bin assignment (PLAZA 5.0)
Identifier: 19.2.4.2.2
Parent bin: Protein homeostasis > ubiquitin-proteasome system > membrane-associated protein degradation > ER-associated protein degradation (ERAD)
Child terms with annotated genes: Protein homeostasis > ubiquitin-proteasome system > membrane-associated protein degradation > ER-associated protein degradation (ERAD) > substrate extraction > substrate-to-CDC48 bridging factor (PUX1) (2); Protein homeostasis > ubiquitin-proteasome system > membrane-associated protein degradation > ER-associated protein degradation (ERAD) > substrate extraction > membrane protein retrotranslocase (DFM1) (3)

Protein homeostasis > ubiquitin-proteasome system > membrane-associated protein degradation > ER-associated protein degradation (ERAD) > substrate extraction > substrate-to-CDC48 bridging factor (PUX1) (2):
TPR.G2332, TPR.G29003

Protein homeostasis > ubiquitin-proteasome system > membrane-associated protein degradation > ER-associated protein degradation (ERAD) > substrate extraction > membrane protein retrotranslocase (DFM1) (3):
TPR.G23463 TPR.G12297 TPR.G7651
